One subsystem of EMBL GEMs Epibacterium ulvae U95, a genome-scale metabolic model of Epibacterium ulvae U95: 5 reactions and 8 genes.
The model file names no subsystems; reactions are grouped by the subsystem or pathway that their identifiers have in BiGG, VMH, KEGG or MetaCyc, so a group may be only a fragment of its pathway.

- ATP + L-Glutamate + Ammonium → ADP + L-Glutamine + H+ + Phosphate in the cytosol. Glutamine synthetase (EC 6.3.1.2), encoded by WP_090216876.1 or WP_090216938.1.
- L-Glutamine + H2O → L-Glutamate + Ammonium in the cytosol. Glutaminase (EC 6.3.5.5), encoded by WP_090215939.1 or WP_090216098.1.
- L-Glutamate + H2O + NAD+ → 2-Oxoglutarate + H+ + NADH + Ammonium in the cytosol. Glutamate dehydrogenase  NAD (EC 1.4.1.4), encoded by WP_090218597.1 or WP_090220587.1.
- L-Glutamate + H2O + NADP+ ⇌ 2-Oxoglutarate + H+ + NADPH + Ammonium in the cytosol. Glutamate dehydrogenase (NADP) (EC 1.4.1.4), encoded by WP_090220587.1.
- 2-Oxoglutarate + L-Glutamine + H+ + NADPH → 2 L-Glutamate + NADP+ in the cytosol. Glutamate synthase (NADPH) (EC 1.4.1.13), encoded by WP_090218796.1 and WP_090218798.1.

Genes: WP_090216876.1, WP_090216938.1, WP_090218597.1, WP_090220587.1, WP_090215939.1, WP_090216098.1, WP_090218796.1, WP_090218798.1

Subsystem: Glutamate metabolism